Coenzyme metabolism > FMN/FAD biosynthesis > FAD synthetase (RibF)
Coffea canephora, MapMan bin assignment (PLAZA 5.0)

Identifier: 7.10.11
Parent bin: Coenzyme metabolism > FMN/FAD biosynthesis

Genes assigned to this bin (1):
- Cc00_g09970
